Terpenoid backbone biosynthesis in Eggerthella lenta 22C
Subsystem of AGORA2 Eggerthella lenta 22C, a genome-scale metabolic model of Eggerthella lenta 22C, version 2.01. It holds 17 reactions and 22 genes.

reaction | equation | compartment | EC | gene rule | PMID
1-deoxy-D-xylulose 5-phosphate synthase | Glyceraldehyde 3-phosphate + H+ + Pyruvate → CO2 + 1-deoxy-D-xylulose 5-phosphate | cytosol | 4.1.3.37 | Eggerthella_lenta_22C.CDS.2079 or Eggerthella_lenta_22C.CDS.2079_CDS | -
1-deoxy-D-xylulose reductoisomerase, reversible | 1-deoxy-D-xylulose 5-phosphate + H+ + NADPH ⇌ 2-C-methyl-D-erythritol 4-phosphate + NADP+ | cytosol | 1.1.1.267 | Eggerthella_lenta_22C.CDS.2872 or Eggerthella_lenta_22C.CDS.2872_CDS | -
2-C-methyl-D-erythritol 4-phosphate cytidylyltransferase | 2-C-methyl-D-erythritol 4-phosphate + CTP + H+ → 4-(cytidine 5-diphospho)-2-C-methyl-D-erythritol + Diphosphate | cytosol | 2.7.7.60 | Eggerthella_lenta_22C.CDS.95 or Eggerthella_lenta_22C.CDS.95_CDS or Eggerthella_lenta_22C.CDS.1391_CDS or Eggerthella_lenta_22C.CDS.1391 | -
4-(cytidine 5-diphospho)-2-C-methyl-D-erythritol kinase | 4-(cytidine 5-diphospho)-2-C-methyl-D-erythritol + ATP → 2-phospho-4-(cytidine 5-diphospho)-2-C-methyl-D-erythritol + ADP + H+ | cytosol | 2.7.1.148 | Eggerthella_lenta_22C.CDS.3043 or Eggerthella_lenta_22C.CDS.3043_CDS | -
2-C-methyl-D-erythritol 2,4-cyclodiphosphate synthase | 2-phospho-4-(cytidine 5-diphospho)-2-C-methyl-D-erythritol → 2-C-methyl-D-erythritol 2,4-cyclodiphosphate + CMP | cytosol | 4.6.1.12 | Eggerthella_lenta_22C.CDS.97 or Eggerthella_lenta_22C.CDS.97_CDS | -
2C-methyl-D-erythritol 2,4 cyclodiphosphate dehydratase | 2-C-methyl-D-erythritol 2,4-cyclodiphosphate + NADH → 1-hydroxy-2-methyl-2-(E)-butenyl 4-diphosphate + H2O + NAD+ | cytosol | 1.17.7.1 | Eggerthella_lenta_22C.CDS.2877 or Eggerthella_lenta_22C.CDS.2877_CDS | -
1-hydroxy-2-methyl-2-(E)-butenyl 4-diphosphate reductase (dmpp) | 1-hydroxy-2-methyl-2-(E)-butenyl 4-diphosphate + H+ + NADH → Dimethylallyl diphosphate + H2O + NAD+ | cytosol | 1.17.1.2 | Eggerthella_lenta_22C.CDS.1002_CDS or Eggerthella_lenta_22C.CDS.1002 | -
4-hydroxy-3-methylbut-2-enyl diphosphate reductase (NADP), reversible | 1-hydroxy-2-methyl-2-(E)-butenyl 4-diphosphate + H+ + NADPH ⇌ Dimethylallyl diphosphate + H2O + NADP+ | cytosol | 1.17.1.2 | Eggerthella_lenta_22C.CDS.1002_CDS or Eggerthella_lenta_22C.CDS.1002 | -
dimethylallyl-diphosphate:leachianone-G 2-dimethylallyltransferase | Dimethylallyl diphosphate + Leachianone G ⇌ Diphosphate + Sophoraflavanone G | cytosol | - | Eggerthella_lenta_22C.CDS.493 or Eggerthella_lenta_22C.CDS.493_CDS | -
dimethylallyl-diphosphate:naringenin 8-dimethylallyltransferase | Dimethylallyl diphosphate + Naringenin ⇌ Flavaprenin + Diphosphate | cytosol | - | Eggerthella_lenta_22C.CDS.515_CDS or Eggerthella_lenta_22C.CDS.515 | -
1-hydroxy-2-methyl-2-(E)-butenyl 4-diphosphate reductase (ipdp) | 1-hydroxy-2-methyl-2-(E)-butenyl 4-diphosphate + H+ + NADH → H2O + Isopentenyl diphosphate + NAD+ | cytosol | 1.17.1.2 | Eggerthella_lenta_22C.CDS.1002 or Eggerthella_lenta_22C.CDS.1002_CDS | -
geranylgeranyltranstransferase | 2-trans,6-trans,10-trans-geranylgeranyl diphosphate(3-) + Isopentenyl diphosphate → all-trans-Pentaprenyl diphosphate + Diphosphate | cytosol | 2.5.1.81 | Eggerthella_lenta_22C.CDS.34 or Eggerthella_lenta_22C.CDS.34_CDS | -
trans-pentaprenyltranstransferase | Isopentenyl diphosphate + all-trans-Pentaprenyl diphosphate → all-trans-Hexaprenyl diphosphate + Diphosphate | cytosol | 2.5.1.90 | Eggerthella_lenta_22C.CDS.34_CDS or Eggerthella_lenta_22C.CDS.34 | -
trans-hexaprenyltranstransferase | all-trans-Hexaprenyl diphosphate + Isopentenyl diphosphate → all-trans-Heptaprenyl diphosphate + Diphosphate | cytosol | 2.5.1.30 | (Eggerthella_lenta_22C.CDS.34 or Eggerthella_lenta_22C.CDS.34_CDS) and unknown gene | -
all-trans-Heptaprenyltransferase | all-trans-Heptaprenyl diphosphate + Isopentenyl diphosphate → all-trans-Octaprenyl diphosphate + Diphosphate | cytosol | 2.5.1.90 | - | -
prenyl transferase | Farnesyl diphosphate + 4 Isopentenyl diphosphate → all-trans-Heptaprenyl diphosphate + 4 Diphosphate | cytosol | 2.5.1.30 | - | -
isopentenyl-diphosphateNAD(P)+ oxidoreductase | 1-hydroxy-2-methyl-2-(E)-butenyl 4-diphosphate + H+ + NADPH → H2O + Isopentenyl diphosphate + NADP+ | cytosol | 1.17.1.2 | Eggerthella_lenta_22C.CDS.1002 or Eggerthella_lenta_22C.CDS.1002_CDS | -

Genes: Eggerthella_lenta_22C.CDS.3043, Eggerthella_lenta_22C.CDS.3043_CDS, Eggerthella_lenta_22C.CDS.1002_CDS, Eggerthella_lenta_22C.CDS.1002, Eggerthella_lenta_22C.CDS.2872, Eggerthella_lenta_22C.CDS.2872_CDS, Eggerthella_lenta_22C.CDS.2079, Eggerthella_lenta_22C.CDS.2079_CDS, Eggerthella_lenta_22C.CDS.34, Eggerthella_lenta_22C.CDS.34_CDS, Eggerthella_lenta_22C.CDS.493, Eggerthella_lenta_22C.CDS.493_CDS, Eggerthella_lenta_22C.CDS.2877, Eggerthella_lenta_22C.CDS.2877_CDS, Eggerthella_lenta_22C.CDS.97, Eggerthella_lenta_22C.CDS.97_CDS, Eggerthella_lenta_22C.CDS.95, Eggerthella_lenta_22C.CDS.95_CDS, Eggerthella_lenta_22C.CDS.1391_CDS, Eggerthella_lenta_22C.CDS.1391, Eggerthella_lenta_22C.CDS.515_CDS, Eggerthella_lenta_22C.CDS.515